# Degradation of flavonoids - Clavibacter zhangzhiyongii
KEGG pathway czh00946
Organism: Clavibacter zhangzhiyongii (Prokaryotes > Bacteria > Actinomycetota > Clavibacter)
Derived from the reference map by orthology, which does not show that the pathway is active here.
Class: Metabolism > Biosynthesis of other secondary metabolites

Flavonoids are polyphenolic compounds with the C6-C3-C6 skeleton structure. Natural flavonoids, including their O-glycoside and C-glycoside forms, are synthesized as plant secondary metabolites and thus ubiquitously found in foods of plant origin. Because of the potential health benefits of dietary flavonoids, there has been much interest in characterizing the involvement of gut microbiome and identifying key metabolites and their interactions. For example, equol metabolized from soy products is known to have estrogenic activity.

Reactions:
- Daidzin => Daidzein. Daidzin + H2O <=> Daidzein + beta-D-Glucose (R13051, EC 3.2.1.21). Catalysed by beta-glucosidase: H9X71_04380, H9X71_04830; beta-glucosidase: H9X71_04030, H9X71_11345.
- Genistin => Genistein. Genistin + H2O <=> Genistein + beta-D-Glucose (R13052, EC 3.2.1.21). Catalysed by beta-glucosidase: H9X71_04380, H9X71_04830; beta-glucosidase: H9X71_04030, H9X71_11345.
- Isoquercitrin => Quercetin. Isoquercitrin + H2O <=> Quercetin + beta-D-Glucose (R13065, EC 3.2.1.21). Catalysed by beta-glucosidase: H9X71_04380, H9X71_04830; beta-glucosidase: H9X71_04030, H9X71_11345.
- Naringenin 7-O-beta-D-glucoside => Naringenin. Naringenin 7-O-beta-D-glucoside + H2O <=> Naringenin + beta-D-Glucose (R13081, EC 3.2.1.21). Catalysed by beta-glucosidase: H9X71_04380, H9X71_04830; beta-glucosidase: H9X71_04030, H9X71_11345.
